Gut microbiome atlas model msp_1383c: Porphyrin and chlorophyll metabolism
Organism: unclassified Lachnoclostridium (metagenomic species pangenome msp_1383c)
14 reactions.
The model file names no subsystems; reactions are grouped by the subsystem or pathway that their identifiers have in BiGG, VMH, KEGG or MetaCyc, so a group may be only a fragment of its pathway.

- 2 5-Aminolevulinate => 2 H2O + H+ + Porphobilinogen in the cytosol. 5-Aminolevulinate hydro-lyase(adding 5-aminolevulinate and (EC 4.2.1.24), no gene assigned.
- H2O + 4 Porphobilinogen => 4 NH3 + Hydroxymethylbilane in the cytosol. Porphobilinogen ammonia-lyase (polymerizing) (EC 2.5.1.61, 4.3.1.8), no gene assigned.
- Hydroxymethylbilane <=> H2O + UroporphyrinogenIII in the cytosol. Hydroxymethylbilane hydro-lyase(cyclizing) (EC 4.2.1.75), no gene assigned.
- 4 H+ + UroporphyrinogenIII <=> 4 CO2 + CoproporphyrinogenIII in the cytosol. Uroporphyrinogen-III carboxy-lyase (EC 4.1.1.37), no gene assigned.
- Protoporphyrin + Fe2+ => Heme + 2 H+ in the cytosol. Protoporphyrin ferro-lyase (EC 4.99.1.1), no gene assigned.
- 5-Aminolevulinate <=> L-Glutamate1-semialdehyde in the cytosol. (S)-4-Amino-5-oxopentanoate 4,5-aminomutase (EC 5.4.3.8), no gene assigned.
- NADPH + H+ + L-Glutamyl-tRNA-Glu <=> NADP + L-Glutamate1-semialdehyde + tRNA-Glu in the cytosol. L-glutamate-semialdehyde: NADP+ (EC 1.2.1.70), no gene assigned.
- ATP + L-Glutamate + H+ + tRNA-Glu => PPi + AMP + L-Glutamyl-tRNA-Glu in the cytosol. L-Glutamate:tRNA(Glu) ligase (AMP-forming) (EC 6.1.1.17, 6.1.1.24), no gene assigned.
- 4 H+ + UroporphyrinogenI <=> 4 CO2 + CoproporphyrinogenI in the cytosol. Uroporphyrinogen I carboxy-lyase (EC 4.1.1.37), no gene assigned.
- ADP + H+ + Adenosyl cobinamide phosphate => ATP + Adenosyl cobinamide in the cytosol. Adenosyl cobinamide kinase (EC 2.7.1.156), no gene assigned.
- GTP + H+ + Adenosyl cobinamide phosphate <=> PPi + Adenosylcobinamide-GDP in the cytosol. Adenosyl cobinamide phosphate guanyltransferase (EC 2.7.7.62), no gene assigned.
- 4 H2O + 4 ATP + 4 L-Glutamine + Adenosyl cobyrinate diamide <=> 4 ADP + 4 Phosphate + 4 L-Glutamate + 4 H+ + Adenosylcobyric acid in the cytosol. adenosylcobyric acid synthase (glutamine-hydrolysing) (EC 6.3.5.10), no gene assigned.
- Cobalt-precorrin 2 => 2 H+ + Co2+ + Sirohydrochlorin in the cytosol. sirohydrochlorin cobalt-lyase (EC 4.99.1.3), no gene assigned.
- GDP + H+ + Adenosyl cobinamide phosphate => GTP + Adenosyl cobinamide in the cytosol. rxn04413 (EC 2.7.1.156), no gene assigned.